Organism: Runella aurantiaca. Proteins placed by automatic annotation (unreviewed entries).

Sub-pathway: thiamine diphosphate from thiamine phosphate
Step 1 of 1: thiamine-phosphate kinase (EC 2.7.4.16). Genes: thiL (DVG78_13960, A0A369I704)
  thiamine phosphate + ATP = thiamine diphosphate + ADP [RHEA:15913]

Pathway: thiamine diphosphate biosynthesis (cofactor biosynthesis) in Runella aurantiaca.
